L-methionine biosynthesis via salvage pathway in Sphingomonas zeae

Class: Amino-acid biosynthesis. Proteins placed by automatic annotation (unreviewed entries).

Sub-pathway: S-methyl-5-thio-alpha-D-ribose 1-phosphate from S-methyl-5'-thioadenosine (phosphorylase route)
Step 1 of 1: S-methyl-5'-thioadenosine phosphorylase (EC 2.4.2.28). Genes: mtnP (HP438_12060, A0A7Y6B5E6)
  S-methyl-5'-thioadenosine + phosphate = 5-(methylsulfanyl)-alpha-D-ribose 1-phosphate + adenine [RHEA:11852]
